# Chlorocyclohexane and chlorobenzene degradation - Marinobacterium rhizophilum
KEGG pathway mrz00361
Organism: Marinobacterium rhizophilum (Prokaryotes > Bacteria > other Gammaproteobacteria > Marinobacterium)
Projected from a reference pathway through KEGG orthologs, so not all of it need apply to this organism.
Only part of this genome's gene assignments is listed here.
Class: Metabolism > Xenobiotics biodegradation and metabolism

Reactions
  2,5-Dichloro-carboxymethylenebut-2-en-4-olide => 2,5-Dichloro-4-oxohex-2-enedioate. 2,5-Dichloro-carboxymethylenebut-2-en-4-olide + H2O <=> 2,5-Dichloro-4-oxohex-2-enedioate (R06835, EC 3.1.1.45). Catalysed by carboxymethylenebutenolidase: KDW95_11320.
  cis-2-Chloro-4-carboxymethylenebut-2-en-1,4-olide => 2-Chloromaleylacetate. cis-2-Chloro-4-carboxymethylenebut-2-en-1,4-olide + H2O <=> 2-Chloromaleylacetate (R05511, EC 3.1.1.45). Catalysed by carboxymethylenebutenolidase: KDW95_11320.
  trans-4-Carboxymethylenebut-2-en-4-olide => 2-Maleylacetate. trans-4-Carboxymethylenebut-2-en-4-olide + H2O <=> 2-Maleylacetate (R06838, EC 3.1.1.45). Catalysed by carboxymethylenebutenolidase: KDW95_11320.
  4-Chlorocatechol => 3-Chloro-cis,cis-muconate. 4-Chlorocatechol + Oxygen <=> 3-Chloro-cis,cis-muconate (R04258, EC 1.13.11.1). Catalysed by catechol 1,2-dioxygenase: catA (KDW95_03765), catA (KDW95_07430).
  cis-4-Carboxymethylenebut-2-en-4-olide => 2-Maleylacetate. cis-4-Carboxymethylenebut-2-en-4-olide + H2O <=> 2-Maleylacetate (R03893, EC 3.1.1.45). Catalysed by carboxymethylenebutenolidase: KDW95_11320.
  3-Chloro-cis,cis-muconate => Protoanemonin. 3-Chloro-cis,cis-muconate <=> Protoanemonin + Hydrochloric acid + CO2 (R05390, EC 5.5.1.1). Catalysed by muconate cycloisomerase: KDW95_07440.
  Protoanemonin => cis-Acetylacrylate. Protoanemonin + H2O <=> cis-Acetylacrylate (R05510, EC 3.1.1.45). Catalysed by carboxymethylenebutenolidase: KDW95_11320.
  Tetrachlorocatechol => Tetrachloro-cis,cis-muconate. Tetrachlorocatechol + Oxygen <=> Tetrachloro-cis,cis-muconate (R09134, EC 1.13.11.1). Catalysed by catechol 1,2-dioxygenase: catA.
  2,3,5-Trichlorodienelactone => 2,3,5-Trichloromaleylacetate. 2,3,5-Trichlorodienelactone + H2O <=> 2,3,5-Trichloromaleylacetate (R09136, EC 3.1.1.45). Catalysed by carboxymethylenebutenolidase: KDW95_11320.
